# Photosynthesis > photophosphorylation > ATP synthase complex > membrane CF0 subcomplex

Organism: Eragrostis curvula
Source: MapMan bin assignment (PLAZA 5.0)

Photosynthesis > photophosphorylation > ATP synthase complex > membrane CF0 subcomplex > subunit b_ (1):
EJB05_07118

Identifier: 1.1.9.1
Parent bin: Photosynthesis > photophosphorylation > ATP synthase complex
Child terms with annotated genes: Photosynthesis > photophosphorylation > ATP synthase complex > membrane CF0 subcomplex > subunit b_ (1)
